MapMan bin: Protein translocation > chloroplast > inner envelope TIC translocation system > TIC-20 complex > component Tic100
Species: Punica granatum
Database: MapMan bin assignment (PLAZA 5.0)
Identifier: 23.1.3.1.3
Parent bin: Protein translocation > chloroplast > inner envelope TIC translocation system > TIC-20 complex

Genes assigned to this bin (1):
- PGR119G0747
